AGORA2 Anaerofustis stercorihominis DSM 17244: Glycerophospholipid metabolism (part 2 of 2)
Organism: Anaerofustis stercorihominis DSM 17244
162 reactions and 20 genes.

85. anteisoheptadecanoyl-Diacylglycerol kinase (IAHDGK), EC 2.7.1.107
   1,2-Dianteisoheptadecanoyl-sn-glycerol + ATP => ADP + H+ + 1,2-dianteisoheptadecanoyl-sn-glycerol 3-phosphate (14-methyl-hexadecanoyl, anteiso-C17)  (cytosol)
   Genes: 6666666.58838.peg.7

86. isotetradecanoyl-glycerol-3-phosphate O-acyltransferase (G3PATI14), EC 2.3.1.15
   Glycerol 3-phosphate + H+ + fa1coa,Iso-C14:0 CoA Isotetradecanoyl-CoA => 1-isotetradecanoyl-sn-glycerol 3-phosphate (12-methyl-tridecanoyl, iso-C14) + CoA  (cytosol)
   Genes: 6666666.58838.peg.804 and 6666666.58838.peg.1655

87. isotetradecanoyl-1-acylglycerol-3-phosphate O-acyltransferase (ACOAAGPATI14), EC 2.3.1.51
   1-isotetradecanoyl-sn-glycerol 3-phosphate (12-methyl-tridecanoyl, iso-C14) + fa1coa,Iso-C14:0 CoA Isotetradecanoyl-CoA => CoA + H+ + 1,2-diisotetradecanoyl-sn-glycerol 3-phosphate (12-methyl-tridecanoyl, iso-C14)  (cytosol)
   Genes: 6666666.58838.peg.750

88. isotetradecanoyl-phosphatidate cytidylyltransferase (DASYNI14), EC 2.7.7.41
   CTP + H+ + 1,2-diisotetradecanoyl-sn-glycerol 3-phosphate (12-methyl-tridecanoyl, iso-C14) => CDP-1,2-diisotetradecanoylglycerol (12-methyl-tridecanoyl, iso-C14) + Diphosphate  (cytosol)
   Genes: 6666666.58838.peg.255

89. isotetradecanoyl-CDPdiacylglycerolsn-glycerol-3-phosphate 3-phosphatidyltransferase (PGSAI14), EC 2.7.8.5
   CDP-1,2-diisotetradecanoylglycerol (12-methyl-tridecanoyl, iso-C14) + Glycerol 3-phosphate => CMP + H+ + Phosphatidylglycerophosphate (12-methyltridecanoyl, iso-C14)  (cytosol)
   Genes: 6666666.58838.peg.1936

90. isotetradecanoyl-Phosphatidylglycerophosphate phosphohydrolase (PGPPI14), EC 3.1.3.27
   H2O + Phosphatidylglycerophosphate (12-methyltridecanoyl, iso-C14) => Phosphatidylglycerol (12-methyltridecanoyl, iso-C14) + phosphate  (cytosol)
   Genes: 6666666.58838.peg.1359

91. isopentadecanoyl-glycerol-3-phosphate O-acyltransferase (G3PATI15), EC 2.3.1.15
   Glycerol 3-phosphate + H+ + fa3coa,Iso-C15:0 CoA Isopentadecanoyl-CoA => 1-isopentadecanoyl-sn-glycerol 3-phosphate (13-methyl-tetradecanoyl, iso-C15) + CoA  (cytosol)
   Genes: 6666666.58838.peg.804 and 6666666.58838.peg.1655

92. isopentadecanoyl-1-acylglycerol-3-phosphate O-acyltransferase (ACOAAGPATI15), EC 2.3.1.51
   1-isopentadecanoyl-sn-glycerol 3-phosphate (13-methyl-tetradecanoyl, iso-C15) + fa3coa,Iso-C15:0 CoA Isopentadecanoyl-CoA => CoA + H+ + 1,2-diisopentadecanoyl-sn-glycerol 3-phosphate (13-methyl-tetradecanoyl, iso-C15)  (cytosol)
   Genes: 6666666.58838.peg.750

93. isopentadecanoyl-phosphatidate cytidylyltransferase (DASYNI15), EC 2.7.7.41
   CTP + H+ + 1,2-diisopentadecanoyl-sn-glycerol 3-phosphate (13-methyl-tetradecanoyl, iso-C15) => CDP-1,2-diisopentadecanoylglycerol (13-methyl-tetradecanoyl, iso-C15) + Diphosphate  (cytosol)
   Genes: 6666666.58838.peg.255

94. isopentadecanoyl-CDPdiacylglycerolsn-glycerol-3-phosphate 3-phosphatidyltransferase (PGSAI15), EC 2.7.8.5
   CDP-1,2-diisopentadecanoylglycerol (13-methyl-tetradecanoyl, iso-C15) + Glycerol 3-phosphate => CMP + H+ + Phosphatidylglycerophosphate (13-methyltetradecanoyl, iso-C15)  (cytosol)
   Genes: 6666666.58838.peg.1936

95. isopentadecanoyl-Phosphatidylglycerophosphate phosphohydrolase (PGPPI15), EC 3.1.3.27
   H2O + Phosphatidylglycerophosphate (13-methyltetradecanoyl, iso-C15) => Phosphatidylglycerol (13-methyltetradecanoyl, iso-C15) + phosphate  (cytosol)
   Genes: 6666666.58838.peg.1359

96. isohexadecanoyl-glycerol-3-phosphate O-acyltransferase (G3PATI16), EC 2.3.1.15
   Glycerol 3-phosphate + H+ + fa6coa,Iso-C16:0 CoA Isohexadecanoyl-CoA => 1-isohexadecanoyl-sn-glycerol 3-phosphate (14-methyl-pentadecanoyl, iso-C16) + CoA  (cytosol)
   Genes: 6666666.58838.peg.804 and 6666666.58838.peg.1655

97. isohexadecanoyl-1-acylglycerol-3-phosphate O-acyltransferase (ACOAAGPATI16), EC 2.3.1.51
   1-isohexadecanoyl-sn-glycerol 3-phosphate (14-methyl-pentadecanoyl, iso-C16) + fa6coa,Iso-C16:0 CoA Isohexadecanoyl-CoA => CoA + H+ + 1,2-diisohexadecanoyl-sn-glycerol 3-phosphate (14-methyl-pentadecanoyl, iso-C16)  (cytosol)
   Genes: 6666666.58838.peg.750

98. isohexadecanoyl-phosphatidate cytidylyltransferase (DASYNI16), EC 2.7.7.41
   CTP + H+ + 1,2-diisohexadecanoyl-sn-glycerol 3-phosphate (14-methyl-pentadecanoyl, iso-C16) => CDP-1,2-diisohexadecanoylglycerol (14-methyl-pentadecanoyl, iso-C16) + Diphosphate  (cytosol)
   Genes: 6666666.58838.peg.255

99. isohexadecanoyl-CDPdiacylglycerolsn-glycerol-3-phosphate 3-phosphatidyltransferase (PGSAI16), EC 2.7.8.5
   CDP-1,2-diisohexadecanoylglycerol (14-methyl-pentadecanoyl, iso-C16) + Glycerol 3-phosphate => CMP + H+ + Phosphatidylglycerophosphate (14-methylpentadecanoyl, iso-C16)  (cytosol)
   Genes: 6666666.58838.peg.1936

100. isohexadecanoyl-Phosphatidylglycerophosphate phosphohydrolase (PGPPI16), EC 3.1.3.27
   H2O + Phosphatidylglycerophosphate (14-methylpentadecanoyl, iso-C16) => Phosphatidylglycerol (14-methylpentadecanoyl, iso-C16) + phosphate  (cytosol)
   Genes: 6666666.58838.peg.1359

101. isoheptadecanoyl-glycerol-3-phosphate O-acyltransferase (G3PATI17), EC 2.3.1.15
   Glycerol 3-phosphate + fa11coa, Iso-C17:0 CoA Isoheptadecanoyl-CoA => 1-isoheptadecanoyl-sn-glycerol 3-phosphate (15-methyl-hexadecanoyl, iso-C17) + CoA  (cytosol)
   Genes: 6666666.58838.peg.804 and 6666666.58838.peg.1655

102. isoheptadecanoyl-1-acylglycerol-3-phosphate O-acyltransferase (ACOAAGPATI17), EC 2.3.1.51
   1-isoheptadecanoyl-sn-glycerol 3-phosphate (15-methyl-hexadecanoyl, iso-C17) + fa11coa, Iso-C17:0 CoA Isoheptadecanoyl-CoA => CoA + 1,2-diisoheptadecanoyl-sn-glycerol 3-phosphate (15-methyl-hexadecanoyl, iso-C17)  (cytosol)
   Genes: 6666666.58838.peg.750

103. isoheptadecanoyl-phosphatidate cytidylyltransferase (DASYNI17), EC 2.7.7.41
   CTP + H+ + 1,2-diisoheptadecanoyl-sn-glycerol 3-phosphate (15-methyl-hexadecanoyl, iso-C17) => CDP-1,2-diisoheptadecanoylglycerol (15-methyl-hexadecanoyl, iso-C17) + Diphosphate  (cytosol)
   Genes: 6666666.58838.peg.255

104. isoheptadecanoyl-CDPdiacylglycerolsn-glycerol-3-phosphate 3-phosphatidyltransferase (PGSAI17), EC 2.7.8.5
   CDP-1,2-diisoheptadecanoylglycerol (15-methyl-hexadecanoyl, iso-C17) + Glycerol 3-phosphate => CMP + H+ + Phosphatidylglycerophosphate (15-methyl-hexadecanoyl, iso-C17)  (cytosol)
   Genes: 6666666.58838.peg.1936

105. isoheptadecanoyl-Phosphatidylglycerophosphate phosphohydrolase (PGPPI17), EC 3.1.3.27
   H2O + Phosphatidylglycerophosphate (15-methyl-hexadecanoyl, iso-C17) => Phosphatidylglycerol (15-methyl-hexadecanoyl, iso-C17) + phosphate  (cytosol)
   Genes: 6666666.58838.peg.1359

106. isoheptadecanoyl-CDPdiacylglycerol-serine O-phosphatidyltransferase (PSSAI17), EC 2.7.8.8
   CDP-1,2-diisoheptadecanoylglycerol (15-methyl-hexadecanoyl, iso-C17) + L-serine => CMP + H+ + Phosphatidylserine (15-methyl-hexadecanoyl, iso-C17)  (cytosol)

107. isoheptadecanoyl-phosphatidylserine decarboxylase (PSDI17), EC 4.1.1.65
   H+ + Phosphatidylserine (15-methyl-hexadecanoyl, iso-C17) => CO2 + Phosphatidylethanolamine (15-methyl-hexadecanoyl, iso-C17)  (cytosol)

108. isoheptadecanoyl-phosphatidic acid phosphatase (PAI17P), EC 3.1.3.4
   H2O + 1,2-diisoheptadecanoyl-sn-glycerol 3-phosphate (15-methyl-hexadecanoyl, iso-C17) => 1,2-Diisoheptadecanoyl-sn-glycerol + phosphate  (cytosol)

109. isoheptadecanoyl-Diacylglycerol kinase (IHDGK), EC 2.7.1.107
   1,2-Diisoheptadecanoyl-sn-glycerol + ATP => ADP + H+ + 1,2-diisoheptadecanoyl-sn-glycerol 3-phosphate (15-methyl-hexadecanoyl, iso-C17)  (cytosol)
   Genes: 6666666.58838.peg.7

110. glycerol-3-phosphate cytidylyltransferase (G3PCT), EC 2.7.7.39
   CTP + Glycerol 3-phosphate + H+ => CDPglycerol + Diphosphate  (cytosol)
   Genes: 6666666.58838.peg.342

111. Glycerol-3-Phosphate Dehydrogenase (NAD) (G3PD1), EC 1.1.1.94
   Glycerol 3-phosphate + NAD+ <=> Dihydroxyacetone phosphate + H+ + NADH  (cytosol)
   Genes: 6666666.58838.peg.1084 or 6666666.58838.peg.1257 or 6666666.58838.peg.562

112. Alkaline Phosphatase (ALKP), EC 3.1.3.1
   Dihydroxyacetone phosphate + H2O => glycerone + phosphate  (cytosol)
   Genes: 6666666.58838.peg.1090

113. glycerol-3-phosphate dehydrogenase (NADP) (G3PD2), EC 1.1.1.94
   Glycerol 3-phosphate + NADP+ => Dihydroxyacetone phosphate + H+ + NADPH  (cytosol)
   Genes: 6666666.58838.peg.1084 or 6666666.58838.peg.1257 or 6666666.58838.peg.562

114. diacylglycerol kinase (n-C12:0) (DAGK120), EC 2.7.1.107
   1,2-Diacyl-sn-glycerol (didodecanoyl, n-C12:0) + ATP => ADP + H+ + 1,2-didodecanoyl-sn-glycerol 3-phosphate  (cytosol)
   Genes: 6666666.58838.peg.7

115. diacylglycerol kinase (n-C14:0) (DAGK140), EC 2.7.1.107
   1,2-Diacyl-sn-glycerol (ditetradecanoyl, n-C14:0) + ATP => ADP + H+ + 1,2-ditetradecanoyl-sn-glycerol 3-phosphate  (cytosol)
   Genes: 6666666.58838.peg.7

116. diacylglycerol kinase (n-C14:1) (DAGK141), EC 2.7.1.107
   1,2-Diacyl-sn-glycerol (ditetradec-7-enoyl, n-C14:1) + ATP => ADP + H+ + 1,2-ditetradec-7-enoyl-sn-glycerol 3-phosphate  (cytosol)
   Genes: 6666666.58838.peg.7

117. diacylglycerol kinase (n-C16:0) (DAGK160), EC 2.7.1.107
   1,2-Diacyl-sn-glycerol (dihexadecanoyl, n-C16:0) + ATP => ADP + H+ + 1,2-dihexadecanoyl-sn-glycerol 3-phosphate  (cytosol)
   Genes: 6666666.58838.peg.7

118. diacylglycerol kinase (n-C16:1) (DAGK161), EC 2.7.1.107
   1,2-Diacyl-sn-glycerol (dihexadec-9-enoyl, n-C16:1) + ATP => ADP + H+ + 1,2-dihexadec-9-enoyl-sn-glycerol 3-phosphate  (cytosol)
   Genes: 6666666.58838.peg.7

119. diacylglycerol kinase (n-C18:0) (DAGK180), EC 2.7.1.107
   1,2-Diacyl-sn-glycerol (dioctadecanoyl, n-C18:0) + ATP => ADP + H+ + 1,2-dioctadecanoyl-sn-glycerol 3-phosphate  (cytosol)
   Genes: 6666666.58838.peg.7

120. diacylglycerol kinase (n-C18:1) (DAGK181), EC 2.7.1.107
   1,2-Diacyl-sn-glycerol (dioctadec-11-enoyl, n-C18:1) + ATP => ADP + H+ + 1,2-dioctadec-11-enoyl-sn-glycerol 3-phosphate  (cytosol)
   Genes: 6666666.58838.peg.7

121. Glycerophosphodiester Phosphodiesterase (Glycerophosphocholine) (GPDDA1), EC 3.1.4.2, 3.1.4.46
   sn-Glycero-3-phosphocholine + H2O => Choline + Glycerol 3-phosphate + H+  (cytosol)
   Genes: 6666666.58838.peg.620 or 6666666.58838.peg.1463

122. anteisopentadecanoyl-Diacylglycerol kinase (IAPDGK), EC 2.7.1.107
   1,2-Dianteisopentadecanoyl-sn-glycerol + ATP => ADP + H+ + 1,2-dianteisopentadecanoyl-sn-glycerol 3-phosphate (12-methyl-tetradecanoyl, anteiso-C15)  (cytosol)
   Genes: 6666666.58838.peg.7

123. isohexadecanoyl-Diacylglycerol kinase (IHXDGK), EC 2.7.1.107
   1,2-Diisohexadecanoyl-sn-glycerol + ATP => ADP + H+ + 1,2-diisohexadecanoyl-sn-glycerol 3-phosphate (14-methyl-pentadecanoyl, iso-C16)  (cytosol)
   Genes: 6666666.58838.peg.7

124. isopentadecanoyl-Diacylglycerol kinase (IPDGK), EC 2.7.1.107
   1,2-Diisopentadecanoyl-sn-glycerol + ATP => ADP + H+ + 1,2-diisopentadecanoyl-sn-glycerol 3-phosphate (13-methyl-tetradecanoyl, iso-C15)  (cytosol)
   Genes: 6666666.58838.peg.7

125. isotetradecanoyl-Diacylglycerol kinase (ITDGK), EC 2.7.1.107
   1,2-Diisotetradecanoyl-sn-glycerol + ATP => ADP + H+ + 1,2-diisotetradecanoyl-sn-glycerol 3-phosphate (12-methyl-tridecanoyl, iso-C14)  (cytosol)
   Genes: 6666666.58838.peg.7

126. Lysophospholipase L1 (2-acylglycerophosphoethanolamine, n-C12:0) (LPLIPAL1E120), EC 3.1.1.5
   1-Acyl-sn-glycero-3-phosphoethanolamine (n-C12:0) + H2O => laurate + sn-Glycero-3-phosphoethanolamine + H+  (cytosol)
   Genes: 6666666.58838.peg.1754 or 6666666.58838.peg.931

127. Glycerophosphodiester phosphodiesterase (Glycerophosphoethanolamine) (GPDDA2), EC 3.1.4.46
   sn-Glycero-3-phosphoethanolamine + H2O => Ethanolamine + Glycerol 3-phosphate + H+  (cytosol)
   Genes: 6666666.58838.peg.620 or 6666666.58838.peg.1463

128. Lysophospholipase L1 (2-acylglycerophosphoethanolamine, n-C14:0) (LPLIPAL1E140), EC 3.1.1.5
   1-Acyl-sn-glycero-3-phosphoethanolamine (n-C14:0) + H2O => sn-Glycero-3-phosphoethanolamine + H+ + tetradecanoate (n-C14:0)  (cytosol)
   Genes: 6666666.58838.peg.1754 or 6666666.58838.peg.931

129. Lysophospholipase L1 (2-acylglycerophosphoethanolamine, n-C14:1) (LPLIPAL1E141), EC 3.1.1.5
   1-Acyl-sn-glycero-3-phosphoethanolamine (n-C14:1) + H2O => sn-Glycero-3-phosphoethanolamine + H+ + tetradecenoate (n-C14:1)  (cytosol)
   Genes: 6666666.58838.peg.1754 or 6666666.58838.peg.931

130. Lysophospholipase L1 (2-acylglycerophosphoethanolamine, n-C16:0) (LPLIPAL1E160), EC 3.1.1.5
   1-Acyl-sn-glycero-3-phosphoethanolamine (n-C16:0) + H2O => sn-Glycero-3-phosphoethanolamine + H+ + Hexadecanoate (n-C16:0)  (cytosol)
   Genes: 6666666.58838.peg.1754 or 6666666.58838.peg.931

131. Lysophospholipase L1 (2-acylglycerophosphoethanolamine, n-C16:1) (LPLIPAL1E161), EC 3.1.1.5
   1-Acyl-sn-glycero-3-phosphoethanolamine (n-C16:1) + H2O => sn-Glycero-3-phosphoethanolamine + H+ + Hexadecenoate (n-C16:1)  (cytosol)
   Genes: 6666666.58838.peg.1754 or 6666666.58838.peg.931

132. Lysophospholipase L1 (2-acylglycerophosphoethanolamine, n-C18:0) (LPLIPAL1E180), EC 3.1.1.5
   1-Acyl-sn-glycero-3-phosphoethanolamine (n-C18:0) + H2O => sn-Glycero-3-phosphoethanolamine + H+ + octadecanoate (n-C18:0)  (cytosol)
   Genes: 6666666.58838.peg.1754 or 6666666.58838.peg.931

133. Lysophospholipase L1 (2-acylglycerophosphoethanolamine, n-C18:1) (LPLIPAL1E181), EC 3.1.1.5
   1-Acyl-sn-glycero-3-phosphoethanolamine (n-C18:1) + H2O => sn-Glycero-3-phosphoethanolamine + H+ + octadecenoate (n-C18:1)  (cytosol)
   Genes: 6666666.58838.peg.1754 or 6666666.58838.peg.931

134. Lysophospholipase L1 (2-acylglycerophosphoglycerol, n-C12:0) (LPLIPAL1G120), EC 3.1.1.5
   1-Acyl-sn-glycero-3-phosphoglycerol (n-C12:0) + H2O => laurate + Glycerophosphoglycerol + H+  (cytosol)
   Genes: 6666666.58838.peg.1754 or 6666666.58838.peg.931

135. Glycerophosphodiester phosphodiesterase (Glycerophosphoglycerol) (GPDDA4), EC 3.1.4.46
   Glycerophosphoglycerol + H2O => Glycerol 3-phosphate + Glycerol + H+  (cytosol)
   Genes: 6666666.58838.peg.620 or 6666666.58838.peg.1463

136. Lysophospholipase L1 (2-acylglycerophosphoglycerol, n-C14:0) (LPLIPAL1G140), EC 3.1.1.5
   1-Acyl-sn-glycero-3-phosphoglycerol (n-C14:0) + H2O => Glycerophosphoglycerol + H+ + tetradecanoate (n-C14:0)  (cytosol)
   Genes: 6666666.58838.peg.1754 or 6666666.58838.peg.931

137. Lysophospholipase L1 (2-acylglycerophosphoglycerol, n-C14:1) (LPLIPAL1G141), EC 3.1.1.5
   1-Acyl-sn-glycero-3-phosphoglycerol (n-C14:1) + H2O => Glycerophosphoglycerol + H+ + tetradecenoate (n-C14:1)  (cytosol)
   Genes: 6666666.58838.peg.1754 or 6666666.58838.peg.931

138. Lysophospholipase L1 (2-acylglycerophosphoglycerol, n-C16:0) (LPLIPAL1G160), EC 3.1.1.5
   1-Acyl-sn-glycero-3-phosphoglycerol (n-C16:0) + H2O => Glycerophosphoglycerol + H+ + Hexadecanoate (n-C16:0)  (cytosol)
   Genes: 6666666.58838.peg.1754 or 6666666.58838.peg.931

139. Lysophospholipase L1 (2-acylglycerophosphoglycerol, n-C16:1) (LPLIPAL1G161), EC 3.1.1.5
   1-Acyl-sn-glycero-3-phosphoglycerol (n-C16:1) + H2O => Glycerophosphoglycerol + H+ + Hexadecenoate (n-C16:1)  (cytosol)
   Genes: 6666666.58838.peg.1754 or 6666666.58838.peg.931

140. Lysophospholipase L1 (2-acylglycerophosphoglycerol, n-C18:0) (LPLIPAL1G180), EC 3.1.1.5
   1-Acyl-sn-glycero-3-phosphoglycerol (n-C18:0) + H2O => Glycerophosphoglycerol + H+ + octadecanoate (n-C18:0)  (cytosol)
   Genes: 6666666.58838.peg.1754 or 6666666.58838.peg.931

141. Lysophospholipase L1 (2-acylglycerophosphoglycerol, n-C18:1) (LPLIPAL1G181), EC 3.1.1.5
   1-Acyl-sn-glycero-3-phosphoglycerol (n-C18:1) + H2O => Glycerophosphoglycerol + H+ + octadecenoate (n-C18:1)  (cytosol)
   Genes: 6666666.58838.peg.1754 or 6666666.58838.peg.931

142. Lysophospholipase L2 (2-acylglycerophosphotidate, n-C12:0) (LPLIPAL2A120), EC 3.1.1.5
   2-dodecanoyl-sn-glycerol 3-phosphate + H2O => laurate + Glycerol 3-phosphate + 2 H+  (cytosol)
   Genes: 6666666.58838.peg.1754 or 6666666.58838.peg.931

143. Lysophospholipase L2 (2-acylglycerophosphotidate, n-C14:0) (LPLIPAL2A140), EC 3.1.1.5
   2-tetradecanoyl-sn-glycerol 3-phosphate + H2O => Glycerol 3-phosphate + 2 H+ + tetradecanoate (n-C14:0)  (cytosol)
   Genes: 6666666.58838.peg.1754 or 6666666.58838.peg.931

144. Lysophospholipase L2 (2-acylglycerophosphotidate, n-C14:1) (LPLIPAL2A141), EC 3.1.1.5
   2-tetradec-7-enoyl-sn-glycerol 3-phosphate + H2O => Glycerol 3-phosphate + 2 H+ + tetradecenoate (n-C14:1)  (cytosol)
   Genes: 6666666.58838.peg.1754 or 6666666.58838.peg.931

145. Lysophospholipase L2 (2-acylglycerophosphotidate, n-C16:0) (LPLIPAL2A160), EC 3.1.1.5
   2-hexadecanoyl-sn-glycerol 3-phosphate + H2O => Glycerol 3-phosphate + 2 H+ + Hexadecanoate (n-C16:0)  (cytosol)
   Genes: 6666666.58838.peg.1754 or 6666666.58838.peg.931

146. Lysophospholipase L2 (2-acylglycerophosphotidate, n-C16:1) (LPLIPAL2A161), EC 3.1.1.5
   2-hexadec-9-enoyl-sn-glycerol 3-phosphate + H2O => Glycerol 3-phosphate + 2 H+ + Hexadecenoate (n-C16:1)  (cytosol)
   Genes: 6666666.58838.peg.1754 or 6666666.58838.peg.931

147. Lysophospholipase L2 (2-acylglycerophosphotidate, n-C18:0) (LPLIPAL2A180), EC 3.1.1.5
   2-octadecanoyl-sn-glycerol 3-phosphate + H2O => Glycerol 3-phosphate + 2 H+ + octadecanoate (n-C18:0)  (cytosol)
   Genes: 6666666.58838.peg.1754 or 6666666.58838.peg.931

148. Lysophospholipase L2 (2-acylglycerophosphotidate, n-C18:1) (LPLIPAL2A181), EC 3.1.1.5
   2-octadec-11-enoyl-sn-glycerol 3-phosphate + H2O => Glycerol 3-phosphate + 2 H+ + octadecenoate (n-C18:1)  (cytosol)
   Genes: 6666666.58838.peg.1754 or 6666666.58838.peg.931

149. Lysophospholipase L2 (2-acylglycerophosphoethanolamine, n-C12:0) (LPLIPAL2E120), EC 3.1.1.5
   2-Acyl-sn-glycero-3-phosphoethanolamine (n-C12:0) + H2O => laurate + sn-Glycero-3-phosphoethanolamine + H+  (cytosol)
   Genes: 6666666.58838.peg.1754 or 6666666.58838.peg.931

150. Lysophospholipase L2 (2-acylglycerophosphoethanolamine, n-C14:0) (LPLIPAL2E140), EC 3.1.1.5
   2-Acyl-sn-glycero-3-phosphoethanolamine (n-C14:0) + H2O => sn-Glycero-3-phosphoethanolamine + H+ + tetradecanoate (n-C14:0)  (cytosol)
   Genes: 6666666.58838.peg.1754 or 6666666.58838.peg.931

151. Lysophospholipase L2 (2-acylglycerophosphoethanolamine, n-C14:1) (LPLIPAL2E141), EC 3.1.1.5
   2-Acyl-sn-glycero-3-phosphoethanolamine (n-C14:1) + H2O => sn-Glycero-3-phosphoethanolamine + H+ + tetradecenoate (n-C14:1)  (cytosol)
   Genes: 6666666.58838.peg.1754 or 6666666.58838.peg.931

152. Lysophospholipase L2 (2-acylglycerophosphoethanolamine, n-C16:0) (LPLIPAL2E160), EC 3.1.1.5
   2-Acyl-sn-glycero-3-phosphoethanolamine (n-C16:0) + H2O => sn-Glycero-3-phosphoethanolamine + H+ + Hexadecanoate (n-C16:0)  (cytosol)
   Genes: 6666666.58838.peg.1754 or 6666666.58838.peg.931

153. Lysophospholipase L2 (2-acylglycerophosphoethanolamine, n-C16:1) (LPLIPAL2E161), EC 3.1.1.5
   2-Acyl-sn-glycero-3-phosphoethanolamine (n-C16:1) + H2O => sn-Glycero-3-phosphoethanolamine + H+ + Hexadecenoate (n-C16:1)  (cytosol)
   Genes: 6666666.58838.peg.1754 or 6666666.58838.peg.931

154. Lysophospholipase L2 (2-acylglycerophosphoethanolamine, n-C18:0) (LPLIPAL2E180), EC 3.1.1.5
   2-Acyl-sn-glycero-3-phosphoethanolamine (n-C18:0) + H2O => sn-Glycero-3-phosphoethanolamine + H+ + octadecanoate (n-C18:0)  (cytosol)
   Genes: 6666666.58838.peg.1754 or 6666666.58838.peg.931

155. Lysophospholipase L2 (2-acylglycerophosphoethanolamine, n-C18:1) (LPLIPAL2E181), EC 3.1.1.5
   2-Acyl-sn-glycero-3-phosphoethanolamine (n-C18:1) + H2O => sn-Glycero-3-phosphoethanolamine + H+ + octadecenoate (n-C18:1)  (cytosol)
   Genes: 6666666.58838.peg.1754 or 6666666.58838.peg.931

156. Lysophospholipase L2 (2-acylglycerophosphoglycerol, n-C12:0) (LPLIPAL2G120), EC 3.1.1.5
   2-Acyl-sn-glycero-3-phosphoglycerol (n-C12:0) + H2O => laurate + Glycerophosphoglycerol + H+  (cytosol)
   Genes: 6666666.58838.peg.1754 or 6666666.58838.peg.931

157. Lysophospholipase L2 (2-acylglycerophosphoglycerol, n-C14:0) (LPLIPAL2G140), EC 3.1.1.5
   2-Acyl-sn-glycero-3-phosphoglycerol (n-C14:0) + H2O => Glycerophosphoglycerol + H+ + tetradecanoate (n-C14:0)  (cytosol)
   Genes: 6666666.58838.peg.1754 or 6666666.58838.peg.931

158. Lysophospholipase L2 (2-acylglycerophosphoglycerol, n-C14:1) (LPLIPAL2G141), EC 3.1.1.5
   2-Acyl-sn-glycero-3-phosphoglycerol (n-C14:1) + H2O => Glycerophosphoglycerol + H+ + tetradecenoate (n-C14:1)  (cytosol)
   Genes: 6666666.58838.peg.1754 or 6666666.58838.peg.931

159. Lysophospholipase L2 (2-acylglycerophosphoglycerol, n-C16:0) (LPLIPAL2G160), EC 3.1.1.5
   2-Acyl-sn-glycero-3-phosphoglycerol (n-C16:0) + H2O => Glycerophosphoglycerol + H+ + Hexadecanoate (n-C16:0)  (cytosol)
   Genes: 6666666.58838.peg.1754 or 6666666.58838.peg.931

160. Lysophospholipase L2 (2-acylglycerophosphoglycerol, n-C16:1) (LPLIPAL2G161), EC 3.1.1.5
   2-Acyl-sn-glycero-3-phosphoglycerol (n-C16:1) + H2O => Glycerophosphoglycerol + H+ + Hexadecenoate (n-C16:1)  (cytosol)
   Genes: 6666666.58838.peg.1754 or 6666666.58838.peg.931

161. Lysophospholipase L2 (2-acylglycerophosphoglycerol, n-C18:0) (LPLIPAL2G180), EC 3.1.1.5
   2-Acyl-sn-glycero-3-phosphoglycerol (n-C18:0) + H2O => Glycerophosphoglycerol + H+ + octadecanoate (n-C18:0)  (cytosol)
   Genes: 6666666.58838.peg.1754 or 6666666.58838.peg.931

162. Lysophospholipase L2 (2-acylglycerophosphoglycerol, n-C18:1) (LPLIPAL2G181), EC 3.1.1.5
   2-Acyl-sn-glycero-3-phosphoglycerol (n-C18:1) + H2O => Glycerophosphoglycerol + H+ + octadecenoate (n-C18:1)  (cytosol)
   Genes: 6666666.58838.peg.1754 or 6666666.58838.peg.931